Homomethionine biosynthesis in Amborella trichopoda

Organism: Amborella trichopoda. PlantSEED functional roles with their genes and reactions; genes were assigned by protein similarity to curated Arabidopsis enzymes.

2-oxo-5-methylthiopentanoate transaminase (EC 2.6.1.-)
  genes: evm_27.model.AmTr_v1.0_scaffold00044.213, evm_27.model.AmTr_v1.0_scaffold00001.209, evm_27.model.AmTr_v1.0_scaffold00044.210, evm_27.model.AmTr_v1.0_scaffold00044.215
  8-Methylthio-2-octanoic acid + Amino-Acids-20 <=> Tetrahomomethionine + 2-Oxo-carboxylates
  10-Methylthio-2-decanoic acid + Amino-Acids-20 <=> Hexahomomethionine + 2-Oxo-carboxylates
  2-Oxo-6-methylthiohexanoic acid + Amino-Acids-20 <=> Dihomomethionine + 2-Oxo-carboxylates
  9-Methylthio-2-nonanoic acid + Amino-Acids-20 <=> Pentahomomethionine + 2-Oxo-carboxylates
  2-Oxo-7-methylthioheptanoic acid + Amino-Acids-20 <=> Trihomomethionine + 2-Oxo-carboxylates
  2-Oxo-5-methylthiopentanoic acid + Amino-Acids-20 <=> Homomethionine + 2-Oxo-carboxylates

Class: Amino acids; Specialized metabolism

MetaCyc pathways covered: L-homomethionine biosynthesis; aliphatic glucosinolate biosynthesis, side chain elongation cycle